Cholesterol biosynthesis in Ardeotis kori

Class: Steroid biosynthesis. Proteins placed by automatic annotation (unreviewed entries).

Member: 7-dehydrocholesterol reductase (EC 1.3.1.21). Genes: Dhcr7 (ARDKOR_R06779, A0A7K8KTV9)
  cholesterol + NADP(+) = 7-dehydrocholesterol + NADPH + H(+) [RHEA:23984]
  7-dehydrodesmosterol + NADPH + H(+) = desmosterol + NADP(+) [RHEA:46740]
Member: Delta(14)-sterol reductase (EC 1.3.1.70). Genes: Lbr (ARDKOR_R07879, A0A7K8L6R3)
  5alpha-cholest-8,14-dien-3beta-ol + NADPH + H(+) = 5alpha-cholest-8-en-3beta-ol + NADP(+) [RHEA:46456]
  4,4-dimethyl-5alpha-cholesta-8,24-dien-3beta-ol + NADP(+) = 4,4-dimethyl-5alpha-cholesta-8,14,24-trien-3beta-ol + NADPH + H(+) [RHEA:18561]
  4,4-dimethyl-8,14-cholestadien-3beta-ol + NADPH + H(+) = 4,4-dimethyl-5alpha-cholest-8-en-3beta-ol + NADP(+) [RHEA:46812]
